Pectin degradation in Bacteroides thetaiotaomicron VPI-5482

Class: Glycan metabolism. Proteins placed by automatic annotation (unreviewed entries).

Sub-pathway: 2-dehydro-3-deoxy-D-gluconate from pectin
Step 1 of 5: pectinesterase (EC 3.1.1.11). Genes: BT_4110 (Q8A0B1), BT_4109 (Q8A0B2)
  [(1->4)-alpha-D-galacturonosyl methyl ester](n) + n H2O = [(1->4)-alpha-D-galacturonosyl](n) + n methanol + n H(+) [RHEA:22380]
